Organism: Physcomitrium patens
Source: MapMan bin assignment (PLAZA 5.0)

Genes assigned to this bin (3):
- LOC112273492 (uncharacterized LOC112273492)
- LOC112275645 (uncharacterized LOC112275645)
- LOC112285822 (uncharacterized LOC112285822)

MapMan bin: RNA processing > RNA modification > mRNA methylation > adenosine N6-methylation > E3 ubiquitin ligase (HAKAI)
Identifier: 16.5.8.1.2
Parent bin: RNA processing > RNA modification > mRNA methylation > adenosine N6-methylation
